Tricarboxylic acid cycle in Anaerobiospirillum thomasii

Class: Carbohydrate metabolism. Proteins placed by automatic annotation (unreviewed entries).

Sub-pathway: isocitrate from oxaloacetate
Step 1 of 2: citrate synthase (unknown stereospecificity) (EC 2.3.3.16); citrate (Si)-synthase (EC 2.3.3.1). Genes: gltA_1 (NCTC13093_00979, A0A2X0WVS1)
  oxaloacetate + acetyl-CoA + H2O = citrate + CoA + H(+) [RHEA:16845]
Step 2 of 2: aconitate hydratase (EC 4.2.1.3); 2-methylisocitrate dehydratase (EC 4.2.1.99). Genes: acnB (NCTC13093_00142, A0A2X0V2N8)
  citrate = D-threo-isocitrate [RHEA:10336]
  (2S,3R)-3-hydroxybutane-1,2,3-tricarboxylate = 2-methyl-cis-aconitate + H2O [RHEA:17941]

Sub-pathway: succinate from succinyl-CoA (ligase route)
Step 1 of 1: succinate--CoA ligase (ADP-forming) (EC 6.2.1.5); succinate--CoA ligase (GDP-forming) (EC 6.2.1.4). Genes: sucC (NCTC13093_01974, A0A2X0V4V9), sucD (NCTC13093_01973, A0A2X0WJG9)
  succinate + ATP + CoA = succinyl-CoA + ADP + phosphate [RHEA:17661]
  GTP + succinate + CoA = succinyl-CoA + GDP + phosphate [RHEA:22120]

Not placed at a step:
Other members. Genes: gltA_2 (NCTC13093_02494, A0A2X0XIY1)
